Polyamine metabolism > spermidine biosynthesis > thermospermine synthase
Cucumis sativus L., MapMan bin assignment (PLAZA 5.0)

Identifier: 8.2.4
Parent bin: Polyamine metabolism > spermidine biosynthesis

Genes assigned to this bin (3):
- CsaV3_6G031960
- CsaV3_3G013410
- CsaV3_2G001250
